A KEGG organism pathway
Organism: Ralstonia pseudosolanacearum GMI1000 (Prokaryotes > Bacteria > Betaproteobacteria > Ralstonia)
Derived from the reference map by orthology, which does not show that the pathway is active here.

Genes:
  secY (RSc2999): probable preprotein translocase secy (membrane subunit) transmembrane [K03076]
  secE (RSc3040): putative preprotein translocase (sece subunit) transmembrane [K03073]
  secG (RSc2063): putative-export membrane protein secg (translocase) transmembrane [K03075]
  secD (RSc2715): probable-export membrane protein secd transmembrane [K03072]
  secF (RSc2716): probable-export membrane transmembrane protein [K03074]
  yajC (RSc2714): probable preprotein translocase subunit yajc transmembrane [K03210]
  oxaA (RSc0004): putative preprotein translocase subunit yidc transmembrane [K03217]
  secA (RSc2834): probable preprotein translocase seca subunit [K03070; EC 7.4.2.8]
  secB (RSc0356): probable protein-export protein secb [K03071]
  ffh (RSc2811): probable gtp-binding signal recognition particle srp54, g-domain protein [K03106; EC 3.6.5.4]
  ftsY (RSc0386): putative cell division protein [K03110]
  tatA (RSc2942): probable sec-independent translocase protein tata/e homolog. signal peptide [K03116]
  tatB (RSc2941): probable sec-independent protein translocase protein tatb homolog. [K03117]
  tatC (RSc2940): putative sec-independent translocase protein tatc transmembrane [K03118]
  lepB (RSc1061): probable signal peptidaseI(spaseI transmembrane protein [K03100; EC 3.4.21.89]
  RSc1716: putative signal peptidaseI(spaseI protein [K03100; EC 3.4.21.89]
  lspA (RSc2459): probable lipoprotein signal peptidase [K03101; EC 3.4.23.36]

The pathway described above: Protein export - Ralstonia pseudosolanacearum GMI1000
KEGG pathway rso03060
Class: Genetic Information Processing > Folding, sorting and degradation

The protein export is the active transport of proteins from the cytoplasm to the exterior of the cell, or to the periplasmic compartment in Gram-negative bacteria. The sec dependent pathway is the general protein export system that transports newly synthesized proteins into or across the cell membrane. The translocation channel is formed from a conserved trimeric membrane protein complex, called the Sec61/SecY complex. The twin-arginine translocation (Tat) pathway is another protein transport system that transports folded proteins in bacteria, archaea, and chloroplasts. Many Tat systems comprise three functionally different membrane proteins, TatA, TatB, and TatC, but TatA and TatE seem to have overlapping functions, with TatA having by far the more important role.
